L-leucine degradation in Rhodotorula diobovata

Class: Amino-acid degradation. Proteins placed by automatic annotation (unreviewed entries).

Sub-pathway: (S)-3-hydroxy-3-methylglutaryl-CoA from 3-isovaleryl-CoA
Step 2 of 3: methylcrotonoyl-CoA carboxylase (EC 6.4.1.4). Genes: DMC30DRAFT_386986 (A0A5C5G9M7)
  3-methylbut-2-enoyl-CoA + hydrogencarbonate + ATP = 3-methyl-(2E)-glutaconyl-CoA + ADP + phosphate + H(+) [RHEA:13589]
